Pathway: Peptidoglycan biosynthesis - Xylella taiwanensis
KEGG pathway xtw00550
Organism: Xylella taiwanensis (Prokaryotes > Bacteria > other Gammaproteobacteria > Xylella)
Projected from a reference pathway through KEGG orthologs, so not all of it need apply to this organism.
Class: Metabolism > Glycan biosynthesis and metabolism

Peptidoglycan is a macromolecule made of long aminosugar strands cross-linked by short peptides. It forms the cell wall in bacteria surrounding the cytoplasmic membrane. The glycan strands are typically comprised of repeating N-acetylglucosamine (GlcNAc) and N-acetylmuramic acid (MurNAc) disaccharides. Each MurNAc is linked to a peptide of three to five amino acid residues. Disaccharide subunits are first assembled on the cytoplasmic side of the bacterial membrane on a polyisoprenoid anchor (lipid I and II). Polymerization of disaccharide subunits by transglycosylases and cross-linking of glycan strands by transpeptidases occur on the other side of the membrane. Bacterial cell wall biosynthesis inhibitors form a major class of antibiotics.

## Reactions
- UDP-N-acetyl-alpha-D-glucosamine => UDP-N-acetyl-3-(1-carboxyvinyl)-D-glucosamine. Phosphoenolpyruvate + UDP-N-acetyl-alpha-D-glucosamine <=> UDP-N-acetyl-3-(1-carboxyvinyl)-D-glucosamine + Orthophosphate (R00660, EC 2.5.1.7). Catalysed by UDP-N-acetylglucosamine 1-carboxyvinyltransferase: AB672_08365.
- UDP-N-acetyl-3-(1-carboxyvinyl)-D-glucosamine => UDP-N-acetylmuramate. UDP-N-acetylmuramate + NAD+ <=> UDP-N-acetyl-3-(1-carboxyvinyl)-D-glucosamine + NADH + H+ (R03191, EC 1.3.1.98). Catalysed by UDP-N-acetylmuramate dehydrogenase: AB672_10125.
- UDP-N-acetylmuramate => UDP-N-acetylmuramoyl-L-alanine. ATP + UDP-N-acetylmuramate + L-Alanine <=> ADP + Orthophosphate + UDP-N-acetylmuramoyl-L-alanine (R03193, EC 6.3.2.8). Catalysed by UDP-N-acetylmuramate--alanine ligase: murC (AB672_11485).
- UDP-N-acetylmuramoyl-L-alanyl-gamma-D-glutamyl-L-lysine + D-Alanyl-D-alanine => UDPMurNAc(oyl-L-Ala-D-gamma-Glu-L-Lys-D-Ala-D-Ala). ATP + UDP-N-acetylmuramoyl-L-alanyl-gamma-D-glutamyl-L-lysine + D-Alanyl-D-alanine <=> ADP + Orthophosphate + UDPMurNAc(oyl-L-Ala-D-gamma-Glu-L-Lys-D-Ala-D-Ala) (R04573, EC 6.3.2.10). Catalysed by UDP-N-acetylmuramoyl-tripeptide--D-alanyl-D-alanine ligase: AB672_11505.
- UDPMurNAc(oyl-L-Ala-D-gamma-Glu-L-Lys-D-Ala-D-Ala) + di-trans,poly-cis-Undecaprenyl phosphate => MurAc(oyl-L-Ala-D-gamma-Glu-L-Lys-D-Ala-D-Ala)-diphospho-undecaprenol. UDPMurNAc(oyl-L-Ala-D-gamma-Glu-L-Lys-D-Ala-D-Ala) + di-trans,poly-cis-Undecaprenyl phosphate <=> UMP + MurAc(oyl-L-Ala-D-gamma-Glu-L-Lys-D-Ala-D-Ala)-diphospho-undecaprenol (R05629, EC 2.7.8.13). Catalysed by phospho-N-acetylmuramoyl-pentapeptide-transferase: AB672_11500.
- MurAc(oyl-L-Ala-D-gamma-Glu-L-Lys-D-Ala-D-Ala)-diphospho-undecaprenol => Undecaprenyl-diphospho-N-acetylmuramoyl-(N-acetylglucosamine)-L-alanyl-gamma-D-glutamyl-L-lysyl-D-alanyl-D-alanine. MurAc(oyl-L-Ala-D-gamma-Glu-L-Lys-D-Ala-D-Ala)-diphospho-undecaprenol + UDP-N-acetyl-alpha-D-glucosamine <=> Undecaprenyl-diphospho-N-acetylmuramoyl-(N-acetylglucosamine)-L-alanyl-gamma-D-glutamyl-L-lysyl-D-alanyl-D-alanine + UDP (R05662, EC 2.4.1.227). Catalysed by UDP-N-acetylglucosamine--N-acetylmuramyl-(pentapeptide) pyrophosphoryl-undecaprenol N-acetylglucosamine transferase: AB672_11490.
- UDP-N-acetylmuramoyl-L-alanyl-D-glutamate => UDP-N-acetylmuramoyl-L-alanyl-gamma-D-glutamyl-meso-2,6-diaminopimelate. ATP + UDP-N-acetylmuramoyl-L-alanyl-D-glutamate + meso-2,6-Diaminoheptanedioate <=> ADP + Orthophosphate + UDP-N-acetylmuramoyl-L-alanyl-gamma-D-glutamyl-meso-2,6-diaminopimelate (R02788, EC 6.3.2.13). Catalysed by UDP-N-acetylmuramoyl-L-alanyl-D-glutamate--2,6-diaminopimelate ligase: AB672_11510.
- UDP-N-acetylmuramoyl-L-alanyl-gamma-D-glutamyl-meso-2,6-diaminopimelate + D-Alanyl-D-alanine => UDP-N-acetylmuramoyl-L-alanyl-D-glutamyl-6-carboxy-L-lysyl-D-alanyl-D-alanine. ATP + UDP-N-acetylmuramoyl-L-alanyl-gamma-D-glutamyl-meso-2,6-diaminopimelate + D-Alanyl-D-alanine <=> ADP + Orthophosphate + UDP-N-acetylmuramoyl-L-alanyl-D-glutamyl-6-carboxy-L-lysyl-D-alanyl-D-alanine (R04617, EC 6.3.2.10). Catalysed by UDP-N-acetylmuramoyl-tripeptide--D-alanyl-D-alanine ligase: AB672_11505.
- UDP-N-acetylmuramoyl-L-alanyl-D-glutamyl-6-carboxy-L-lysyl-D-alanyl-D-alanine + di-trans,poly-cis-Undecaprenyl phosphate => Undecaprenyl-diphospho-N-acetylmuramoyl-L-alanyl-D-glutamyl-meso-2,6-diaminopimeloyl-D-alanyl-D-alanine. UDP-N-acetylmuramoyl-L-alanyl-D-glutamyl-6-carboxy-L-lysyl-D-alanyl-D-alanine + di-trans,poly-cis-Undecaprenyl phosphate <=> UMP + Undecaprenyl-diphospho-N-acetylmuramoyl-L-alanyl-D-glutamyl-meso-2,6-diaminopimeloyl-D-alanyl-D-alanine (R05630, EC 2.7.8.13). Catalysed by phospho-N-acetylmuramoyl-pentapeptide-transferase: AB672_11500.
- Undecaprenyl-diphospho-N-acetylmuramoyl-L-alanyl-D-glutamyl-meso-2,6-diaminopimeloyl-D-alanyl-D-alanine => Undecaprenyl-diphospho-N-acetylmuramoyl-(N-acetylglucosamine)-L-alanyl-D-glutamyl-meso-2,6-diaminopimeloyl-D-alanyl-D-alanine. Undecaprenyl-diphospho-N-acetylmuramoyl-L-alanyl-D-glutamyl-meso-2,6-diaminopimeloyl-D-alanyl-D-alanine + UDP-N-acetyl-alpha-D-glucosamine <=> Undecaprenyl-diphospho-N-acetylmuramoyl-(N-acetylglucosamine)-L-alanyl-D-glutamyl-meso-2,6-diaminopimeloyl-D-alanyl-D-alanine + UDP (R05032, EC 2.4.1.227). Catalysed by UDP-N-acetylglucosamine--N-acetylmuramyl-(pentapeptide) pyrophosphoryl-undecaprenol N-acetylglucosamine transferase: AB672_11490.
- UDP-N-acetyl-alpha-D-muramoyl-L-alanyl-L-glutamate => UDP-N-acetylmuramoyl-L-alanyl-D-glutamate. ATP + UDP-N-acetyl-alpha-D-muramoyl-L-alanyl-L-glutamate + H2O <=> AMP + Diphosphate + UDP-N-acetylmuramoyl-L-alanyl-D-glutamate (R12271, EC 5.1.1.23). Catalysed by UDP-N-acetyl-alpha-D-muramoyl-L-alanyl-L-glutamate epimerase: AB672_02630.
- UDP-N-acetyl-3-(1-carboxyvinyl)-D-glucosamine => UDP-N-acetylmuramate. UDP-N-acetylmuramate + NADP+ <=> UDP-N-acetyl-3-(1-carboxyvinyl)-D-glucosamine + NADPH + H+ (R03192, EC 1.3.1.98). Catalysed by UDP-N-acetylmuramate dehydrogenase: AB672_10125.
- D-Alanine <=> D-Alanyl-D-alanine. ATP + 2 D-Alanine <=> ADP + Orthophosphate + D-Alanyl-D-alanine (R01150, EC 6.3.2.4). Catalysed by D-alanine-D-alanine ligase: AB672_11480.
- trans,trans-Farnesyl diphosphate => di-trans,poly-cis-Undecaprenyl diphosphate. trans,trans-Farnesyl diphosphate + 8 Isopentenyl diphosphate <=> di-trans,poly-cis-Undecaprenyl diphosphate + 8 Diphosphate (R06447, EC 2.5.1.31). Catalysed by undecaprenyl diphosphate synthase: AB672_02110.
- di-trans,poly-cis-Undecaprenyl diphosphate => di-trans,poly-cis-Undecaprenyl phosphate. di-trans,poly-cis-Undecaprenyl diphosphate + H2O <=> di-trans,poly-cis-Undecaprenyl phosphate + Orthophosphate (R05627, EC 3.6.1.27). Catalysed by undecaprenyl-diphosphatase: AB672_06060.

## Other genes on the map
- AB672_05525: peptidoglycan transglycosylase [K03814; EC 2.4.99.28]
- AB672_09650: peptidase [K05366; EC 2.4.99.28, 3.4.16.4]
- AB672_11110: penicillin-binding protein [K05365; EC 2.4.99.28, 3.4.16.4]
- AB672_07360: penicillin-binding protein [K05367; EC 2.4.99.28]
- AB672_03615: penicillin-binding protein [K05515; EC 3.4.16.4]
- AB672_11515: cell division protein [K03587; EC 3.4.16.4]
- AB672_07335: D-alanyl-D-alanine carboxypeptidase [K07258; EC 3.4.16.4]
- AB672_00270: penicillin-binding protein [K07259; EC 3.4.16.4, 3.4.21.-]
